Oxidative phosphorylation in Gimesia alba

Class: Energy metabolism. Proteins placed by automatic annotation (unreviewed entries).

Member: cytochrome-c oxidase (EC 7.1.1.9). Genes: ctaD_1 (Pan241w_16180, A0A517RCF5)
  4 Fe(II)-[cytochrome c] + O2 + 8 H(+)(in) = 4 Fe(III)-[cytochrome c] + 2 H2O + 4 H(+)(out) [RHEA:11436]
